CMP-3-deoxy-D-manno-octulosonate biosynthesis in Klebsiella michiganensis KCTC 1686

Class: Nucleotide-sugar biosynthesis. Proteins placed by automatic annotation (unreviewed entries).

Sub-pathway: CMP-3-deoxy-D-manno-octulosonate from 3-deoxy-D-manno-octulosonate and CTP
Step 1 of 1: 3-deoxy-manno-octulosonate cytidylyltransferase (EC 2.7.7.38). Genes: kdsB (KOX_16045, A0A0H3H6K6)
  3-deoxy-alpha-D-manno-oct-2-ulosonate + CTP = CMP-3-deoxy-beta-D-manno-octulosonate + diphosphate [RHEA:23448]
